One subsystem of EMBL GEMs Desulfosporosinus orientis DSM 765, a genome-scale metabolic model of Desulfosporosinus orientis DSM 765: 11 reactions and 16 genes.
The model file names no subsystems; reactions are grouped by the subsystem or pathway that their identifiers have in BiGG, VMH, KEGG or MetaCyc, so a group may be only a fragment of its pathway.

1. Menaquinone:FAD oxidoreductase
   FADH2 + Menaquinone 8 → FAD + Menaquinol 8  (cytosol)
   Genes: WP_014185501.1 and WP_014185561.1 and WP_014185562.1

2. Quinon:iron(III) oxidoreductase
   2 Fe3+ [extracellular space] + Ubiquinol [cytosol] → 2 Fe2+ [extracellular space] + 2 H+ [extracellular space] + Ubiquinone [cytosol]

3. Flavodoxin : nadp reductase
   2 Flavodoxin reduced + H+ + NADH + 2 NADP+ ⇌ 2 Flavodoxin semi oxidized + NAD+ + 2 NADPH  (cytosol)

4. NADH dehydrogenase
   3 H+ [cytosol] + NADH [cytosol] + Ubiquinone [cytosol] → NAD+ [cytosol] + 2 H+ [extracellular space] + Ubiquinol [cytosol]
   Genes: WP_014183177.1 or WP_014184035.1 or WP_014187152.1

5. Succinate dehydrogenase cytochrome b
   FADH2 + Ubiquinone → FAD + Ubiquinol  (cytosol)
   Genes: WP_014186104.1

6. Hydrogenase (menaquinone8: 2 protons)
   2 H+ [cytosol] + H2 [cytosol] + Menaquinone 8 [cytosol] → Menaquinol 8 [cytosol] + 2 H+ [extracellular space]
   Genes: WP_014186362.1 and WP_014186363.1 and WP_014186364.1

7. Ferredoxin NADH linked hydrogenase
   3 H+ + NADH + Ferredoxin (reduced form 4:2) → 2 H2 + NAD+ + Ferredoxin (oxidized form 4:2)  (cytosol)
   Genes: WP_014184034.1 and WP_014184035.1 and WP_014187542.1

8. Ferredoxin NADPH linked hydrogenase
   2 H2 + NADP+ + Ferredoxin (oxidized form 4:2) ⇌ 3 H+ + NADPH + Ferredoxin (reduced form 4:2)  (cytosol)
   Genes: WP_014184034.1 and WP_014184035.1 and WP_014187542.1

9. NAD:FAD oxidoreductase
   FADH2 + 2 NAD+ + Ferredoxin (reduced form 4:2) ⇌ FAD + 2 NADH + Ferredoxin (oxidized form 4:2)  (cytosol)
   Genes: WP_014185561.1 and WP_014185562.1

10. Rubredoxin oxidoreductase
   NADH + 2 Rubredoxin oxidized → H+ + NAD+ + 2 Rubredoxin reduced  (cytosol)
   Genes: (WP_014185754.1 and WP_014186514.1) or (WP_014185924.1 and WP_014186514.1)

11. Rubredoxin oxygen reductase
   4 H+ + O2 + 4 Rubredoxin reduced → 2 H2O + 4 Rubredoxin oxidized  (cytosol)
   Genes: (WP_014185754.1 and WP_014186690.1) or (WP_014185924.1 and WP_014186690.1)

Genes: WP_014185501.1, WP_014185561.1, WP_014185562.1, WP_014186362.1, WP_014186363.1, WP_014186364.1, WP_014184034.1, WP_014184035.1, WP_014187542.1, WP_014183177.1, WP_014187152.1, WP_014185754.1, WP_014186514.1, WP_014185924.1, WP_014186690.1, WP_014186104.1

Subsystem: Energy Metabolism